Pathway: Glyoxylate and dicarboxylate metabolism - Lentilactobacillus kefiri
KEGG pathway lkf00630
Organism: Lentilactobacillus kefiri (Prokaryotes > Bacteria > Bacilli > Lentilactobacillus)
The steps and any description are KEGG's general ones. This genome's genes are matched to them by orthology.
Class: Metabolism > Carbohydrate metabolism

Reactions:
* Acetyl-CoA => Acetoacetyl-CoA. 2 Acetyl-CoA <=> CoA + Acetoacetyl-CoA (R00238, EC 2.3.1.9). Catalysed by acetyl-CoA C-acetyltransferase: DNL43_03925.
* 2-Phosphoglycolate => Glycolate. 2-Phosphoglycolate + H2O <=> Glycolate + Orthophosphate (R01334, EC 3.1.3.18). Catalysed by phosphoglycolate phosphatase: DNL43_02950, DNL43_03350.
* Glycine => L-Serine. 5,10-Methylenetetrahydrofolate + Glycine + H2O <=> Tetrahydrofolate + L-Serine (R00945, EC 2.1.2.1). Catalysed by glycine hydroxymethyltransferase: glyA (DNL43_08760).
* Hydroxypyruvate => D-Glycerate. D-Glycerate + NAD+ <=> Hydroxypyruvate + NADH + H+ (R01388, EC 1.1.1.29). Catalysed by glycerate dehydrogenase: DNL43_02865.
* Glycine => Ammonia. Glycine + Tetrahydrofolate + NAD+ <=> 5,10-Methylenetetrahydrofolate + Ammonia + CO2 + NADH + H+ (R01221, EC 1.4.1.27). Catalysed by dihydrolipoyl dehydrogenase: lpdA (DNL43_01525); glycine cleavage system H protein: DNL43_06965.
* Glycolaldehyde <=> Glycolate. Glycolaldehyde + NAD+ + H2O <=> Glycolate + NADH + H+ (R01333, EC 1.2.1.21). Catalysed by lactaldehyde dehydrogenase / glycolaldehyde dehydrogenase: DNL43_08515.
* Glycolate <=> Glyoxylate. Glycolate + NAD+ <=> Glyoxylate + NADH + H+ (R00717, EC 1.1.1.29). Catalysed by glycerate dehydrogenase: DNL43_02865.
* L-Glutamate => L-Glutamine. ATP + L-Glutamate + Ammonia <=> ADP + Orthophosphate + L-Glutamine (R00253, EC 6.3.1.2). Catalysed by glutamine synthetase: glnA (DNL43_06010), glnA (DNL43_10295).
* D-Glycerate => 2-Phospho-D-glycerate. D-Glycerate + ATP <=> 2-Phospho-D-glycerate + ADP (R08572, EC 2.7.1.165). Catalysed by glycerate 2-kinase: DNL43_05020.
* 4-Hydroxy-2-oxoglutarate <=> Pyruvate + Glyoxylate (R00470, EC 4.1.3.42). Catalysed by 2-dehydro-3-deoxyphosphogluconate aldolase / (4S)-4-hydroxy-2-oxoglutarate aldolase: DNL43_05250.
